One subsystem of Haecon_GEMv07 (haecon-GEM), a genome-scale metabolic model of Haemonchus contortus: 6 reactions and 11 genes.

1. FAD nucleotidohydrolase
   FAD + H2O -> AMP + FMN + 2 H+  (cytosol)
   Genes: V3C99_015312
   Evidence: PMID 11579996, 11946484, 1315502, 5636362, 8881717, 9211338

2. riboflavin-5-phosphate phosphohydrolase
   FMN + H2O -> Pi + riboflavin  (cytosol)
   Genes: V3C99_002548 or V3C99_005848 or V3C99_006985 or V3C99_008269 or V3C99_011679 or V3C99_013194 or V3C99_014279
   Evidence: PMID 12623014, 14630025

3. ATP:riboflavin 5'-phosphotransferase
   ATP + riboflavin -> ADP + FMN + H+  (cytosol)
   Genes: V3C99_010368
   Evidence: PMID 12623014, 14630025

4. ATP:FMN adenylyltransferase
   ATP + FMN + H+ -> FAD + PPi  (cytosol)
   Genes: V3C99_013147
   Evidence: PMID 16643857, 2157358, 6298797

5. FADH2:NAD+ oxidoreductase
   FAD + H+ + NADH -> FADH2 + NAD+  (cytosol)
   Evidence: PMID 10620517

6. MAR20117
   FAD + H2O -> AMP + FMN + 2 H+  (peroxisome)
   Genes: V3C99_008435
   Evidence: PMID 22185573

Subsystem: Riboflavin metabolism